Nicotinate and nicotinamide metabolism - Halostagnicola larsenii
KEGG pathway hlr00760
Organism: Halostagnicola larsenii (Prokaryotes > Archaea > Methanobacteriota > Halostagnicola)
Projected from a reference pathway through KEGG orthologs, so not all of it need apply to this organism.
Class: Metabolism > Metabolism of cofactors and vitamins

## NAD biosynthesis, aspartate => quinolinate => NAD (module M00115, partly present)
1. L-Aspartate => Iminoaspartate. L-Aspartate + Oxygen <=> Iminoaspartate + Hydrogen peroxide (R00481, EC 1.4.3.16). Catalysed by L-aspartate oxidase: HALLA_06490.
2. Iminoaspartate => Quinolinate. Quinolinate + 2 H2O + Orthophosphate <=> Iminoaspartate + Glycerone phosphate (R04292, EC 2.5.1.72). Catalysed by quinolinate synthase: HALLA_06495.
3. Quinolinate => Nicotinate D-ribonucleotide. Nicotinate D-ribonucleotide + Diphosphate + CO2 <=> Quinolinate + 5-Phospho-alpha-D-ribose 1-diphosphate (R03348, EC 2.4.2.19). Catalysed by nicotinate-nucleotide pyrophosphorylase (carboxylating): HALLA_06485.
4. Nicotinate D-ribonucleotide <=> Deamino-NAD+. ATP + Nicotinate D-ribonucleotide <=> Diphosphate + Deamino-NAD+ (R03005, EC 2.7.7.1). Catalysed by nicotinamide-nucleotide adenylyltransferase: HALLA_07760.
5. Deamino-NAD+ => NAD+. ATP + Deamino-NAD+ + Ammonia <=> AMP + Diphosphate + NAD+ (R00189, EC 6.3.1.5). Catalysed by NAD+ synthase: HALLA_06245, HALLA_18250, HALLA_20910.

## Further reactions
  Maleic acid <=> Fumarate (R01087, EC 5.2.1.1). Catalysed by maleate isomerase: HALLA_01715, HALLA_10245.
  Succinate semialdehyde => Succinate. Succinate semialdehyde + NAD+ + H2O <=> Succinate + NADH + H+ (R00713, EC 1.2.1.16). Catalysed by succinate-semialdehyde dehydrogenase / glutarate-semialdehyde dehydrogenase: HALLA_10285.
  Succinate semialdehyde => Succinate. Succinate semialdehyde + NADP+ + H2O <=> Succinate + NADPH + H+ (R00714, EC 1.2.1.16, 1.2.1.79). Catalysed by succinate-semialdehyde dehydrogenase / glutarate-semialdehyde dehydrogenase: HALLA_10285.
  Nicotinate D-ribonucleotide <=> Nicotinate. Nicotinate D-ribonucleotide + Diphosphate + ADP + Orthophosphate <=> Nicotinate + 5-Phospho-alpha-D-ribose 1-diphosphate + ATP + H2O + H+ (R01724, EC 6.3.4.21). Catalysed by nicotinate phosphoribosyltransferase: HALLA_06265.
  Nicotinate D-ribonucleotide => Nicotinate D-ribonucleoside. Nicotinate D-ribonucleotide + H2O <=> Nicotinate D-ribonucleoside + Orthophosphate (R03346, EC 3.1.3.5). Catalysed by 5'/3'-nucleotidase: HALLA_09235.
  Nicotinamide D-ribonucleotide <=> NAD+. ATP + Nicotinamide D-ribonucleotide <=> Diphosphate + NAD+ (R00137, EC 2.7.7.1). Catalysed by nicotinamide-nucleotide adenylyltransferase: HALLA_07760.
  NAD+ => NADP+. ATP + NAD+ <=> ADP + NADP+ (R00104, EC 2.7.1.23). Catalysed by NAD+ kinase: HALLA_06100, HALLA_08980.
  NAD+ => Nicotinamide. NAD+ + Histone N6-acetyl-L-lysine + H2O <=> Nicotinamide + Histone-L-lysine + O-Acetyl-ADP-ribose + H+ (R10633, EC 2.3.1.286). Catalysed by NAD-dependent protein deacetylase/lipoamidase: HALLA_12920.
  NAD+ => Nicotinamide. NAD+ + Protein N6-acetyl-L-lysine + H2O <=> Nicotinamide + Protein lysine + O-Acetyl-ADP-ribose + H+ (R10634, EC 2.3.1.286). Catalysed by NAD-dependent protein deacetylase/lipoamidase: HALLA_12920.
  Nicotinamide D-ribonucleotide => Nicotinate D-ribonucleotide. Nicotinamide D-ribonucleotide + H2O <=> Nicotinate D-ribonucleotide + Ammonia (R02322, EC 3.5.1.42). Catalysed by nicotinamide-nucleotide amidase: HALLA_14300.
  Nicotinamide D-ribonucleotide => Nicotinamide-beta-riboside. Nicotinamide D-ribonucleotide + H2O <=> Nicotinamide-beta-riboside + Orthophosphate (R02323, EC 3.1.3.5). Catalysed by 5'/3'-nucleotidase: HALLA_09235.

## Compounds on the reference map, across all species
NAD+; NADP+; Pyruvate; Succinate; L-Aspartate; Glycerone phosphate; Fumarate; Nicotinamide; Propanoate; Succinate semialdehyde; Nicotinate; 4-Aminobutanoate; Nicotinamide D-ribonucleotide; Nicotine; Deamino-NAD+; 2,3-Dimethylmaleate; 6-Hydroxynicotinate; (S)-6-Hydroxynicotine; 2,5-Dihydroxypyridine; Nicotinate D-ribonucleotide; 6-Hydroxypseudooxynicotine; Maleic acid; Maleamate; Methylitaconate; 1-Methylnicotinamide; 2-Methyleneglutarate; (R)-6-Hydroxynicotine; 2,6-Dihydroxypyridine; Nicotinamide-beta-riboside; 2,3,6-Trihydroxypyridine; (2R,3S)-2,3-Dimethylmalate; Quinolinate; 6-Oxo-1,4,5,6-tetrahydronicotinate; Nicotinurate; Iminoaspartate; Nicotinate D-ribonucleoside; N1-Methyl-2-pyridone-5-carboxamide; N1-Methyl-4-pyridone-5-carboxamide; 1-Methylpyrrolinium; 2,6-Dihydroxynicotinate; 2,6-Dihydroxypseudooxynicotine; 4-Methylaminobutyrate; 2,6-Dihydroxy-N-methylmyosmine; Blue pigment; 2-Formylglutarate; (R)-Nicotine; (S)-2-(Hydroxymethyl)glutarate; N-Formylmaleamic acid; 4-Oxo-1-(3-pyridyl)-1-butanone; 3-Succinoylpyridine; 6-Hydroxy-3-succinoylpyridine; Pseudooxynicotine; 3,3'-Bipyridine-2,2',5,5',6,6'-hexol; 5-(N-Methyl-4,5-dihydro-1H-pyrrol-2-yl)pyridin-2-ol; N-Methylmyosmine

## Related pathways
  Citrate cycle (TCA cycle); Alanine, aspartate and glutamate metabolism; Tryptophan metabolism; Pyruvate metabolism; C5-Branched dibasic acid metabolism
